S-adenosyl-L-methionine biosynthesis in Proteiniborus ethanoligenes

Class: Amino-acid biosynthesis. Proteins placed by automatic annotation (unreviewed entries).

Sub-pathway: S-adenosyl-L-methionine from L-methionine
Step 1 of 1: methionine adenosyltransferase (EC 2.5.1.6). Genes: metK (SAMN05660462_00540, A0A1H3LLY3)
  L-methionine + ATP + H2O = S-adenosyl-L-methionine + phosphate + diphosphate [RHEA:21080]
